# Nicotinate and nicotinamide metabolism - Luteimonas chenhongjianii
KEGG pathway lum00760
Organism: Luteimonas chenhongjianii (Prokaryotes > Bacteria > other Gammaproteobacteria > Luteimonas)
Genes are placed on KEGG's reference pathway by orthology. The organism may not use every step.
Only part of this genome's gene assignments is listed here.
Class: Metabolism > Metabolism of cofactors and vitamins

[Reactions]
- Quinolinate => Nicotinate D-ribonucleotide. Nicotinate D-ribonucleotide + Diphosphate + CO2 <=> Quinolinate + 5-Phospho-alpha-D-ribose 1-diphosphate (R03348, EC 2.4.2.19). Catalysed by nicotinate-nucleotide pyrophosphorylase (carboxylating): nadC (CNR27_12390).
- Nicotinate D-ribonucleotide <=> Nicotinate. Nicotinate D-ribonucleotide + Diphosphate + ADP + Orthophosphate <=> Nicotinate + 5-Phospho-alpha-D-ribose 1-diphosphate + ATP + H2O + H+ (R01724, EC 6.3.4.21). Catalysed by nicotinate phosphoribosyltransferase: pncB (CNR27_05140).
- Nicotinate D-ribonucleotide => Nicotinate D-ribonucleoside. Nicotinate D-ribonucleotide + H2O <=> Nicotinate D-ribonucleoside + Orthophosphate (R03346, EC 3.1.3.5). Catalysed by 5'-nucleotidase: CNR27_10275; 5'/3'-nucleotidase: CNR27_11335.
- Deamino-NAD+ => Nicotinate D-ribonucleotide. Deamino-NAD+ + H2O <=> AMP + Nicotinate D-ribonucleotide (R03004, EC 3.6.1.9). Catalysed by nucleoside triphosphate diphosphatase: CNR27_05700.
- NAD+ => Nicotinamide D-ribonucleotide. NAD+ + H2O <=> AMP + Nicotinamide D-ribonucleotide (R00103, EC 3.6.1.9). Catalysed by nucleoside triphosphate diphosphatase: CNR27_05700.
- Nicotinamide D-ribonucleotide => Nicotinamide-beta-riboside. Nicotinamide D-ribonucleotide + H2O <=> Nicotinamide-beta-riboside + Orthophosphate (R02323, EC 3.1.3.5). Catalysed by 5'-nucleotidase: CNR27_10275; 5'/3'-nucleotidase: CNR27_11335.
